Pathway: Sphingolipid metabolism - Shewanella violacea
KEGG pathway svo00600
Organism: Shewanella violacea (Prokaryotes > Bacteria > other Gammaproteobacteria > Shewanella)
Genes are placed on KEGG's reference pathway by orthology. The organism may not use every step.
Class: Metabolism > Lipid metabolism

## Reactions
* Lactosylceramide => Glucosylceramide. Lactosylceramide + H2O <=> Glucosylceramide + D-Galactose (R03355, EC 3.2.1.23). Catalysed by beta-galactosidase: lacZ (SVI_3710).
* Gangliotriaosylceramide-II3 sulfate => Lactosylceramide sulfate. Gangliotriaosylceramide-II3 sulfate + H2O <=> Lactosylceramide sulfate + N-Acetyl-D-galactosamine (R12963, EC 3.2.1.52). Catalysed by hexosaminidase: hex (SVI_1022).
* Globoside => alpha-D-Galactosyl-(1->4)-beta-D-galactosyl-(1->4)-beta-D-glucosyl-(1<->1)-ceramide. alpha-D-Galactosyl-(1->4)-beta-D-galactosyl-(1->4)-beta-D-glucosyl-(1<->1)-ceramide + N-Acetyl-D-galactosamine <=> Globoside + H2O (R04184, EC 3.2.1.52). Catalysed by hexosaminidase: hex.
* N-Acetyl-D-galactosaminyl-(N-acetylneuraminyl)-D-galactosyl-D-glucosylceramide => GM3. N-Acetyl-D-galactosaminyl-(N-acetylneuraminyl)-D-galactosyl-D-glucosylceramide + H2O <=> GM3 + N-Acetyl-D-galactosamine (R04586, EC 3.2.1.52). Catalysed by hexosaminidase: hex.
* GA2 => Lactosylceramide. GA2 + H2O <=> Lactosylceramide + N-Acetyl-D-galactosamine (R03492, EC 3.2.1.52). Catalysed by hexosaminidase: hex.
